Organism: Secale cereale
Source: MapMan bin assignment (PLAZA 5.0)

Genes assigned to this bin (6):
GWHGASIY001691, GWHGASIY002006, GWHGASIY003940, GWHGASIY005867, GWHGASIY019357, GWHGASIY019358

MapMan bin: Cytoskeleton organisation > microfilament network > myosin microfilament-based motor protein activities > myosin adaptor protein (MadA)
Identifier: 20.2.4.4
Parent bin: Cytoskeleton organisation > microfilament network > myosin microfilament-based motor protein activities
